Carbohydrate-active enzymes of one genome, by CAZy family (locus or protein name [GenBank protein]).
Glycoside Hydrolases (GH) in 16 proteins; GlycosylTransferases (GT) in 23 proteins; Carbohydrate Esterases (CE) in 4 proteins; Carbohydrate-Binding Modules (CBM) in 5 proteins

GH3 (1): D7A46_10200 [QEY29033.1]
GH23 (4): D7A46_17065 [QEY30242.1]; D7A46_11990 [QEY29355.1]; D7A46_17085 [QEY30245.1]; D7A46_15370 [QEY29954.1]
GH23+CBM50+CBM50+CBM50+CBM50+CBM50+CBM50+CBM50+CBM50 (1): D7A46_06530 [QEY28372.1]
GH25 (1): D7A46_11945 [QEY29346.1]
GH103 (2): D7A46_18635 (MltB) [QEY30532.1]; D7A46_12930 [QEY29514.1]
GH108 (4): D7A46_01360 [QEY27413.1]; D7A46_06655 [QEY30763.1]; D7A46_06020 [QEY28283.1]; D7A46_05955 (fragment) [QEY28272.1]
GHnc (2): D7A46_17535 (MltG) [QEY30331.1]; D7A46_18630 [QEY30531.1]
GT2 (8): D7A46_07505 (PgaC) [QEY28551.1]; D7A46_19485 (PgaC) [QEY30684.1]; D7A46_15760 [QEY30019.1]; D7A46_19085 [QEY30614.1]; D7A46_17745 [QEY30366.1]; D7A46_10100 [QEY29014.1]; D7A46_17245 [QEY30275.1]; D7A46_12575 [QEY29455.1]
GT4 (5): D7A46_12580 [QEY29456.1]; D7A46_10515 [QEY29092.1]; D7A46_15765 [QEY30020.1]; D7A46_10190 [QEY29031.1]; D7A46_12595 (fragment) [QEY29459.1]
GT19 (1): D7A46_03580 [QEY27823.1]
GT20 (1): D7A46_08790 (fragment) [QEY30783.1]
GT25 (1): D7A46_15775 [QEY30022.1]
GT30 (1): D7A46_13885 [QEY29692.1]
GT51 (3): D7A46_18810 (MrcB) [QEY30565.1]; D7A46_07255 (MtgA) [QEY28506.1]; D7A46_14505 [QEY30837.1]
GT119 (2): D7A46_18640 (RodA) [QEY30533.1]; D7A46_11440 (FtsW) [QEY29256.1]
GT122 (1): D7A46_12585 [QEY29457.1]
CE4 (2): D7A46_19480 (PgaB) [QEY30683.1]; D7A46_13695 (PuuE) [QEY29655.1]
CE4+GH153 (1): D7A46_07510 (PgaB) [QEY28552.1]
CE11 (1): D7A46_13795 [QEY29674.1]
CBM50 (4): D7A46_12060 [QEY29364.1]; D7A46_18035 [QEY30424.1]; D7A46_08705 (LysM) [QEY28768.1]; D7A46_13630 [QEY29643.1]

The entry described above is Acinetobacter baumannii C25.